Carbohydrate-active enzymes of one genome, by CAZy family (locus or protein name [GenBank protein]).
Glycoside Hydrolases (GH) in 112 proteins; GlycosylTransferases (GT) in 80 proteins; Polysaccharide Lyases (PL) in 5 proteins; Carbohydrate Esterases (CE) in 9 proteins; Auxiliary Activitys (AA) in 3 proteins; Carbohydrate-Binding Modules (CBM) in 27 proteins

GH1 (2): RPX00_13875 [XHU11021.1]; RPX00_06380 [XHU09636.1]
GH2 (7): RPX00_28910 [XHU04939.1]; RPX00_40015 [XHU07008.1]; RPX00_20395 [XHU12195.1]; RPX00_39390 [XHU06887.1]; RPX00_22135 [XHU12528.1]; RPX00_41750 [XHU07319.1]; RPX00_40160 [XHU07036.1]
GH3 (3): RPX00_06310 [XHU09622.1]; RPX00_04815 [XHU09351.1]; RPX00_10645 [XHU13000.1]
GH4 (2): RPX00_32295 [XHU05569.1]; RPX00_19405 [XHU12024.1]
GH5 (1): RPX00_33920 [XHU05870.1]
GH6 (1): RPX00_45700 (fragment) [XHU08056.1]
GH8 (1): RPX00_06400 [XHU09640.1]
GH9 (1): RPX00_15715 [XHU11358.1]
GH13 (4): RPX00_32660 [XHU05637.1]; RPX00_41030 (TreS) [XHU07193.1]; RPX00_41035 [XHU07194.1]; RPX00_47300 [XHU08353.1]
GH15 (4): RPX00_31395 [XHU05400.1]; RPX00_40110 [XHU07026.1]; RPX00_36040 [XHU13227.1]; RPX00_09995 (OtsB) [XHU10306.1]
GH16 (1): RPX00_37905 [XHU06614.1]
GH16+CBM13 (1): RPX00_07975 [XHU09929.1]
GH18 (6): RPX00_25810 [XHU04373.1]; RPX00_18850 [XHU11925.1]; RPX00_21980 [XHU12498.1]; RPX00_11975 [XHU10669.1]; RPX00_27815 [XHU13170.1]; RPX00_28855 [XHU04928.1]
GH18+CBM16 (1): RPX00_36235 [XHU06300.1]
GH18+CBM5 (1): RPX00_00680 [XHU08570.1]
GH18+CBM5+CBM5 (1): RPX00_41410 [XHU07260.1]
GH20 (2): RPX00_41640 (fragment) [XHU07298.1]; RPX00_07150 [XHU09777.1]
GH25 (6): RPX00_07085 [XHU09764.1]; RPX00_37880 [XHU13234.1]; RPX00_38885 [XHU06796.1]; RPX00_11630 [XHU10606.1]; RPX00_43320 [XHU07616.1]; RPX00_11625 [XHU13009.1]
GH27 (1): RPX00_23930 [XHU12859.1]
GH29 (5): RPX00_45475 [XHU08012.1]; RPX00_12025 [XHU10678.1]; RPX00_20950 [XHU12302.1]; RPX00_32655 [XHU05636.1]; RPX00_32420 [XHU05591.1]
GH31 (3): RPX00_34165 (fragment) [XHU05918.1]; RPX00_34170 (fragment) [XHU05919.1]; RPX00_34215 [XHU05928.1]
GH33 (2): RPX00_47755 [XHU08436.1]; RPX00_29410 [XHU05027.1]
GH35 (1): RPX00_32430 [XHU05593.1]
GH42 (1): RPX00_29415 [XHU05028.1]
GH46 (1): RPX00_00275 [XHU08495.1]
GH55 (1): RPX00_37885 [XHU06610.1]
GH57 (1): RPX00_22145 [XHU12529.1]
GH63 (1): RPX00_34275 [XHU05938.1]
GH64 (1): RPX00_29870 [XHU05113.1]
GH65 (1): RPX00_43595 [XHU07670.1]
GH73 (1): RPX00_34745 [XHU06027.1]
GH75 (2): RPX00_16575 [XHU11516.1]; RPX00_01105 [XHU08646.1]
GH76 (3): RPX00_28140 [XHU04792.1]; RPX00_12220 (fragment) [XHU13014.1]; RPX00_40840 [XHU07158.1]
GH77 (1): RPX00_41070 (MalQ) [XHU07199.1]
GH84 (1): RPX00_32425 [XHU05592.1]
GH92 (5): RPX00_21885 [XHU12480.1]; RPX00_21880 [XHU12479.1]; RPX00_05055 [XHU09397.1]; RPX00_30175 [XHU05170.1]; RPX00_30650 [XHU05259.1]
GH93 (1): RPX00_16835 [XHU11563.1]
GH93+CBM13 (1): RPX00_39375 [XHU06884.1]
GH95 (1): RPX00_41270 [XHU07237.1]
GH105 (1): RPX00_12290 [XHU10728.1]
GH114 (1): RPX00_32290 [XHU05568.1]
GH130 (1): RPX00_34355 [XHU05954.1]
GH141 (1): RPX00_23925 [XHU12858.1]
GH171 (1): RPX00_10650 [XHU10427.1]
GH184 (2): RPX00_19525 [XHU13094.1]; RPX00_41125 [XHU07210.1]
GHnc (15): RPX00_18530 [XHU11866.1]; RPX00_06775 [XHU09710.1]; RPX00_36790 [XHU06402.1]; RPX00_19885 [XHU12105.1]; RPX00_38555 [XHU06732.1]; RPX00_06815 [XHU09717.1]; RPX00_11875 [XHU10652.1]; RPX00_25890 [XHU04386.1]; RPX00_20880 [XHU12289.1]; RPX00_03955 [XHU09188.1]; RPX00_09595 [XHU10227.1]; RPX00_07055 (fragment) [XHU12968.1]; RPX00_45495 [XHU08015.1]; RPX00_22065 [XHU13112.1]; RPX00_03180 [XHU09048.1]
GHnc+CBM50 (1): RPX00_42685 [XHU07491.1]
GT1 (14): RPX00_18290 [XHU11820.1]; RPX00_15465 [XHU11314.1]; RPX00_29390 [XHU05023.1]; RPX00_02460 [XHU08910.1]; RPX00_34235 [XHU05931.1]; RPX00_21490 [XHU12404.1]; RPX00_34000 [XHU05885.1]; RPX00_28600 [XHU04881.1]; RPX00_10800 [XHU10454.1]; RPX00_02500 [XHU08918.1]; RPX00_37055 [XHU06453.1]; RPX00_02535 [XHU08925.1]; RPX00_15825 [XHU11378.1]; RPX00_02660 [XHU08947.1]
GT2 (20): RPX00_38510 [XHU06723.1]; RPX00_18745 [XHU11904.1]; RPX00_41165 [XHU07218.1]; RPX00_14565 [XHU11150.1]; RPX00_16665 [XHU11532.1]; RPX00_14605 [XHU11158.1]; RPX00_18710 [XHU11899.1]; RPX00_46625 [XHU08227.1]; RPX00_30390 (MftF) [XHU05210.1]; RPX00_45670 [XHU08050.1]; RPX00_11085 [XHU10508.1]; RPX00_31710 [XHU05459.1]; RPX00_18705 [XHU11898.1]; RPX00_17540 [XHU13066.1]; RPX00_02310 [XHU08881.1]; RPX00_36845 [XHU06412.1]; RPX00_07500 [XHU12972.1]; RPX00_39990 [XHU07004.1]; RPX00_02725 [XHU08960.1]; RPX00_35245 [XHU06124.1]
GT4 (19): RPX00_14395 [XHU13032.1]; RPX00_29275 [XHU13179.1]; RPX00_47690 [XHU08424.1]; RPX00_24540 [XHU04140.1]; RPX00_38550 [XHU06731.1]; RPX00_16415 [XHU11486.1]; RPX00_29380 (GlgA) [XHU05022.1]; RPX00_18715 [XHU11900.1]; RPX00_30645 [XHU05258.1]; RPX00_38520 [XHU06725.1]; RPX00_16585 [XHU13055.1]; RPX00_18720 [XHU13081.1]; RPX00_16625 [XHU11525.1]; RPX00_16090 (MshA) [XHU11426.1]; RPX00_38535 [XHU06728.1]; RPX00_22130 [XHU12527.1]; RPX00_40685 [XHU13247.1]; RPX00_16420 [XHU11487.1]; RPX00_18700 [XHU11897.1]
GT20 (1): RPX00_09990 [XHU10305.1]
GT28 (3): RPX00_43775 (MurG) [XHU07703.1]; RPX00_21175 [XHU12345.1]; RPX00_29985 [XHU05134.1]
GT35 (1): RPX00_21920 (GlgP) [XHU12487.1]
GT39 (1): RPX00_07115 [XHU09770.1]
GT51 (5): RPX00_10875 [XHU10469.1]; RPX00_29335 [XHU05013.1]; RPX00_13000 [XHU13021.1]; RPX00_22885 [XHU12665.1]; RPX00_12995 [XHU10860.1]
GT53 (2): RPX00_00630 [XHU08561.1]; RPX00_12285 [XHU10727.1]
GT81 (1): RPX00_18875 [XHU11929.1]
GT87 (3): RPX00_13500 [XHU10953.1]; RPX00_11695 (fragment) [XHU10617.1]; RPX00_18605 [XHU11879.1]
GT89 (2): RPX00_01855 [XHU08793.1]; RPX00_12945 [XHU10850.1]
GT119 (5): RPX00_23270 [XHU12737.1]; RPX00_43780 (FtsW) [XHU07704.1]; RPX00_07715 (FtsW) [XHU09880.1]; RPX00_13675 [XHU10983.1]; RPX00_39905 (FtsW) [XHU06988.1]
GTnc (1): RPX00_14660 [XHU11168.1]
GTnc+GT4 (1): RPX00_14040 [XHU11054.1]
PL8 (1): RPX00_41220 [XHU07227.1]
PL12 (1): RPX00_16610 [XHU11522.1]
PL31 (1): RPX00_19630 [XHU12062.1]
PL33 (1): RPX00_20955 [XHU12303.1]
PL38 (1): RPX00_40950 [XHU07180.1]
CE4 (3): RPX00_31885 [XHU05493.1]; RPX00_40575 [XHU07113.1]; RPX00_31810 [XHU05478.1]
CE7 (1): RPX00_20995 [XHU12311.1]
CE9 (1): RPX00_12105 (NagA) [XHU10694.1]
CE14 (4): RPX00_14145 (McA) [XHU11070.1]; RPX00_00345 [XHU08508.1]; RPX00_05735 (MshB) [XHU09517.1]; RPX00_06090 (McA) [XHU09581.1]
AA10 (3): RPX00_36585 [XHU06362.1]; RPX00_29875 [XHU05114.1]; RPX00_02360 [XHU08891.1]
CBM5 (1): RPX00_18855 [XHU11926.1]
CBM12 (1): RPX00_19920 [XHU12112.1]
CBM13 (1): RPX00_39460 [XHU06901.1]
CBM16+GH18 (2): RPX00_21645 [XHU12434.1]; RPX00_07335 [XHU09810.1]
CBM32 (3): RPX00_13745 [XHU10995.1]; RPX00_23090 [XHU12702.1]; RPX00_40320 [XHU07065.1]
CBM32+CBM32+GH87 (1): RPX00_32685 [XHU05641.1]
CBM32+CBMnc+GH87 (1): RPX00_32690 [XHU05642.1]
CBM35 (1): RPX00_27395 [XHU04653.1]
CBM35+CBM35+GH31 (1): RPX00_11125 [XHU10514.1]
CBM48+GH13 (4): RPX00_41020 (GlgB) [XHU07191.1]; RPX00_41040 (GlgX) [XHU07195.1]; RPX00_41055 (TreZ) [XHU13250.1]; RPX00_41065 (GlgX) [XHU07198.1]
CBM50 (1): RPX00_33385 [XHU05770.1]
CBM50+CBM50 (1): RPX00_04010 [XHU09199.1]
CBMnc (2): RPX00_40945 [XHU07179.1]; RPX00_04330 [XHU09258.1]

Name of this entry: Amycolatopsis sp. WGS_07.